Organism: Rhodococcus pyridinivorans. Proteins placed by automatic annotation (unreviewed entries).

Sub-pathway: (R)-pantoate from 3-methyl-2-oxobutanoate
Step 1 of 2: 3-methyl-2-oxobutanoate hydroxymethyltransferase (EC 2.1.2.11). Genes: panB (INP59_14170, A0A7M2XHF4)
  (6R)-5,10-methylene-5,6,7,8-tetrahydrofolate + 3-methyl-2-oxobutanoate + H2O = 2-dehydropantoate + (6S)-5,6,7,8-tetrahydrofolate [RHEA:11824]

Sub-pathway: beta-alanine from L-aspartate
Step 1 of 1: aspartate 1-decarboxylase (EC 4.1.1.11). Genes: panD (INP59_02190, A0A7M2XPF1), panD (INP59_05785, A0A7M2XR97)
  L-aspartate + H(+) = beta-alanine + CO2 [RHEA:19497]

Sub-pathway: (R)-pantothenate from (R)-pantoate and beta-alanine
Step 1 of 1: pantoate--beta-alanine ligase (AMP-forming) (EC 6.3.2.1). Genes: panC (INP59_02185, A0A7M2XQU4)
  (R)-pantoate + beta-alanine + ATP = (R)-pantothenate + AMP + diphosphate + H(+) [RHEA:10912]

Pathway: (R)-pantothenate biosynthesis (cofactor biosynthesis) in Rhodococcus pyridinivorans.
